Myo-inositol degradation into D-glucuronate in Corythaixoides concolor

Class: Polyol metabolism. Proteins placed by automatic annotation (unreviewed entries).

Sub-pathway: D-glucuronate from myo-inositol
Step 1 of 1: inositol oxygenase (EC 1.13.99.1). Genes: Miox (CORCON_R08832, A0A7L0FUR8)
  myo-inositol + O2 = D-glucuronate + H2O + H(+) [RHEA:23696]
